Organism: Lupinus albus
Source: MapMan bin assignment (PLAZA 5.0)

Genes assigned to this bin (17):
Lalb_Chr02g0143401 Lalb_Chr04g0257001 Lalb_Chr05g0212221 Lalb_Chr05g0215571 Lalb_Chr09g0321561 Lalb_Chr09g0334241 Lalb_Chr10g0096881 Lalb_Chr14g0366951 Lalb_Chr16g0377421 Lalb_Chr16g0391441 Lalb_Chr16g0391451 Lalb_Chr17g0339551 Lalb_Chr19g0130721 Lalb_Chr20g0108501 Lalb_Chr23g0277311 Lalb_Chr23g0277691 Lalb_Chr23g0277711

MapMan bin: Protein homeostasis > ubiquitin-proteasome system > ubiquitin-fold protein conjugation > Cullin-based ubiquitylation complexes > SKP1-CUL1-FBX (SCF) E3 ubiquitin ligase complexes > target protein binding component SKP1/ASK1
Identifier: 19.2.2.8.1.2
Parent bin: Protein homeostasis > ubiquitin-proteasome system > ubiquitin-fold protein conjugation > Cullin-based ubiquitylation complexes > SKP1-CUL1-FBX (SCF) E3 ubiquitin ligase complexes
